Organism: Planotetraspora kaengkrachanensis. Proteins placed by automatic annotation (unreviewed entries).

Other members. Genes: Pka01_44260 (A0A8J3V814)

Pathway: L-phenylalanine degradation (amino-acid degradation) in Planotetraspora kaengkrachanensis.
